Arginine and proline metabolism in unclassified Roseburia (metagenomic species pangenome msp_0576)
Subsystem of Gut microbiome atlas model msp_0576, a genome-scale metabolic model of unclassified Roseburia (metagenomic species pangenome msp_0576). It holds 20 reactions.
The model file names no subsystems; reactions are grouped by the subsystem or pathway that their identifiers have in BiGG, VMH, KEGG or MetaCyc, so a group may be only a fragment of its pathway.

1. L-Arginine carboxy-lyase (rxn00405), EC 4.1.1.19
   L-Arginine + H+ -> CO2 + Agmatine  (cytosol)

2. Agmatine amidinohydrolase (rxn00858), EC 3.5.3.11
   H2O + Agmatine -> Urea + Putrescine  (cytosol)

3. Urea:carbon-dioxide ligase (ADP-forming) (rxn00560), EC 6.3.4.6
   ATP + Urea + H2CO3 -> ADP + Phosphate + H+ + Allophanate  (cytosol)

4. Acetyl-CoA:alkane-alpha,omega-diamine N-acetyltransferase (rxn00855), EC 2.3.1.57
   Acetyl-CoA + Putrescine -> CoA + H+ + N-Acetylputrescine  (cytosol)

5. putrescine:2-oxoglutarate aminotransferase (rxn00856), EC 2.6.1.29, 2.6.1.82
   2-Oxoglutarate + Putrescine <-> L-Glutamate + 4-Aminobutanal  (cytosol)

6. ATP:L-glutamate 5-phosphotransferase (rxn00179), EC 2.7.2.11
   ATP + L-Glutamate + H+ <-> ADP + L-Glutamyl 5-phosphate  (cytosol)

7. L-Glutamate-5-semialdehyde:NADP+ 5-oxidoreductase (phosphorylationg) (rxn02373), EC 1.2.1.41
   NADP + Phosphate + L-Glutamate5-semialdehyde <-> NADPH + L-Glutamyl 5-phosphate  (cytosol)

8. Acetyl-CoA:L-glutamate N-acetyltransferase (rxn00192), EC 2.3.1.1
   Acetyl-CoA + L-Glutamate -> CoA + H+ + N-Acetyl-L-glutamate  (cytosol)

9. N2-Acetyl-L-ornithine:L-glutamate N-acetyltransferase (rxn01636), EC 2.3.1.35
   L-Glutamate + N-Acetylornithine <-> Ornithine + N-Acetyl-L-glutamate  (cytosol)

10. L-Ornithine carboxy-lyase (rxn00470), EC 4.1.1.17
   Ornithine + H+ -> CO2 + Putrescine  (cytosol)

11. Carbamoyl-phosphate:L-ornithine carbamoyltransferase (rxn01019), EC 2.1.3.3
   Ornithine + Carbamoylphosphate -> Phosphate + 2 H+ + Citrulline  (cytosol)

12. ATP:N-acetyl-L-glutamate 5-phosphotransferase (rxn01917), EC 2.7.2.8
   ATP + H+ + N-Acetyl-L-glutamate <-> ADP + n-acetylglutamyl-phosphate  (cytosol)

13. N-Acetyl-L-glutamate-5-semialdehyde:NADP+ 5-oxidoreductase (rxn02465), EC 1.2.1.38
   NADP + Phosphate + 2-Acetamido-5-oxopentanoate <-> NADPH + n-acetylglutamyl-phosphate  (cytosol)

14. N2-Acetyl-L-ornithine:2-oxoglutarate aminotransferase (rxn01637), EC 2.6.1.11
   2-Oxoglutarate + N-Acetylornithine <-> L-Glutamate + 2-Acetamido-5-oxopentanoate  (cytosol)

15. 4-aminobutanal:NAD+ 1-oxidoreductase (rxn01851), EC 1.2.1.19, 1.2.1.3
   H2O + NAD + 4-Aminobutanal -> NADH + 2 H+ + GABA  (cytosol)

16. L-Proline:NAD+ 5-oxidoreductase (rxn00929), EC 1.5.1.2
   NAD + L-Proline <-> NADH + H+ + 1-Pyrroline-5-carboxylate  (cytosol)

17. L-Proline:NADP+ 5-oxidoreductase (rxn00931), EC 1.5.1.2
   NADP + L-Proline <-> NADPH + H+ + 1-Pyrroline-5-carboxylate  (cytosol)

18. trans-4-Hydroxy-L-proline:NAD+ 5-oxidoreductase (rxn02356), EC 1.5.1.2, 1.5.1.12
   NAD + trans-4-Hydroxy-L-proline <-> NADH + H+ + 3-Hydroxy-L-1-pyrroline-5-carboxylate  (cytosol)

19. trans-4-Hydroxy-L-proline:NADP+ 5-oxidoreductase (rxn02358), EC 1.5.1.2, 1.5.1.12
   NADP + trans-4-Hydroxy-L-proline <-> NADPH + H+ + 3-Hydroxy-L-1-pyrroline-5-carboxylate  (cytosol)

20. carbamoyl-phosphate:N2-succinyl-L-ornithine carbamoyltransferase (rxn14372), EC 2.1.3.11
   Carbamoylphosphate + N2-Succinyl-L-ornithine <-> Phosphate + N-Succinyl-L-citrulline  (cytosol)